Organism: Asparagus officinalis
Source: MapMan bin assignment (PLAZA 5.0)

Genes assigned to this bin (2):
- evm.TU.AsparagusV1_03.2746.V1.1
- evm.TU.AsparagusV1_08.981.V1.1

MapMan bin: Protein translocation > endoplasmic reticulum > co-translational insertion system > accessory component Sec62
Identifier: 23.3.1.4
Parent bin: Protein translocation > endoplasmic reticulum > co-translational insertion system
